Organism: Miscanthus sinensis
Source: MapMan bin assignment (PLAZA 5.0)

Genes assigned to this bin (2):
- Misin06G050700
- Misin17G000100

MapMan bin: Chromatin organisation > post-translational histone modification > histone deacetylation > HD1 histone deacetylase family > class-I histone deacetylase activities > SNL-HDA19 histone deacetylase complex > key scaffold component SNL
Identifier: 12.3.2.1.1.2.2
Parent bin: Chromatin organisation > post-translational histone modification > histone deacetylation > HD1 histone deacetylase family > class-I histone deacetylase activities > SNL-HDA19 histone deacetylase complex
